Nitrogen metabolism in Rhizobium undicola ORS 992 ATCC 700741
Subsystem of EMBL GEMs Rhizobium undicola ORS 992 ATCC 700741, a genome-scale metabolic model of Rhizobium undicola ORS 992 ATCC 700741. It holds 6 reactions and 6 genes.
The model file names no subsystems; reactions are grouped by the subsystem or pathway that their identifiers have in BiGG, VMH, KEGG or MetaCyc, so a group may be only a fragment of its pathway.

1. Allantoinase (ALLTN), EC 3.5.2.5
   Allantoin + H2O → Allantoate + H+  (cytosol)
   Genes: WP_027489060.1

2. GLYCL 2 (GLYCL_2), EC 2.1.2.10
   CO2 + 5,10-Methylenetetrahydrofolate + Nicotinamide adenine dinucleotide - reduced + Ammonium → Glycine + Nicotinamide adenine dinucleotide + 5,6,7,8-Tetrahydrofolate  (cytosol)
   Genes: WP_027488772.1 or WP_084268369.1

3. Carboxylic acid dissociation (H2CO3D)
   CO2 + H2O ⇌ Carbonic acid  (cytosol)
   Genes: WP_027488191.1

4. Ferredoxin-nitrate reductase (NAR_syn), EC 1.7.7.2
   2 H+ + Nitrate + 2 Reduced ferredoxin → H2O + Nitrite + 2 Oxidized ferredoxin  (cytosol)
   Genes: WP_027487300.1

5. Nitrite Reductase (Menaquinole-8, periplasm) (NTRIR4pp)
   3 Menaquinol 8 [cytosol] + 2 H+ [periplasm] + Nitrite [periplasm] → 3 Menaquinone 8 [cytosol] + 2 H2O [periplasm] + Ammonium [periplasm]

6. Ureidoglycolate hydrolase (UGLYCH), EC 3.5.3.19
   2 H+ + H2O + (-)-Ureidoglycolate → CO2 + Glyoxylate + 2 Ammonium  (cytosol)
   Genes: WP_027488733.1

Genes: WP_027489060.1, WP_027488772.1, WP_084268369.1, WP_027488191.1, WP_027487300.1, WP_027488733.1